Organism: Peromyscus maniculatus bairdii. Proteins placed by automatic annotation (unreviewed entries).

Member: glycerone-phosphate O-acyltransferase (EC 2.3.1.42). Genes: ENSPEMG00000007411.2 (A0A8C8T6D7)
  dihydroxyacetone phosphate + hexadecanoyl-CoA = 1-hexadecanoylglycerone 3-phosphate + CoA [RHEA:40715]
  dihydroxyacetone phosphate + an acyl-CoA = a 1-acylglycerone 3-phosphate + CoA [RHEA:17657]

Pathway: glycerophospholipid metabolism (membrane lipid metabolism) in Peromyscus maniculatus bairdii.
